acyl-CoA hydrolysis

Organism: Arabidopsis lyrata
Source: AlyrataCyc enzyme list, placed on PMN pathways by enzyme name (computationally predicted pathway/genome database)

Identifier: PWY-5148
Synonyms: acyl-CoA thioesterase pathway
Pathway class: Fatty Acid and Lipid Biosynthesis
Evidence in the reference record: experimental

Summary (from the reference record of this pathway):
Acyl-CoA thioesterase hydrolyzes fatty acyl-CoAs to free fatty acids. In eukaryotes, the enzyme activity has been detected in the cytosol, ER, mitochondrion and peroxisome. In prokaryotes, the enzymes activity is localized in the periplasm and cytosol. The physiological roles of acyl-CoA thioesterase remain unclear. Works in animal and yeast shed some preliminary clue about the involvement of the enzyme in fatty acid oxidation. ACH2 is the first cloned plant acyl-CoA thioesterase[PMID 14660652]. The gene is highly expressed in mature tissues rather than in germinating seedlings where fatty acid beta-oxidation predominantly occurs. It indicates the role of ACH2 is not linked to fatty acid oxidation.

Reactions in order:
1. a 2,3,4-saturated fatty acyl CoA + H2O => a 2,3,4-saturated fatty acid + coenzyme A + H+ (EC 3.1.2.20; THIOESTER-RXN; location: periplasm (sensu Gram-negative Bacteria), cytosol)
   enzyme: acyl-CoA thioesterase, encoded by AL5G43470, AL6G52960, AL3G28860, AL1G13890, AL4G25620, AL4G24310, AL8G21130, AL1G10650, AL1G10210

Genes (9): AL5G43470, AL6G52960, AL3G28860, AL1G13890, AL4G25620, AL4G24310, AL8G21130, AL1G10650, AL1G10210
